EMBL GEMs Actinomyces dentalis DSM 19115: Cell Envelope Biosynthesis
Organism: Actinomyces dentalis DSM 19115
56 reactions and 28 genes.
The model file names no subsystems; reactions are grouped by the subsystem or pathway that their identifiers have in BiGG, VMH, KEGG or MetaCyc, so a group may be only a fragment of its pathway.

- 2 D-Alanine + ATP <=> ADP + D-Alanyl-D-alanine + H+ + Phosphate in the cytosol. D-alanine-D-alanine ligase (reversible) (EC 6.3.2.4), encoded by G446_RS0109775 or G446_RS0111210.
- D-Alanyl-D-alanine + ATP + UDP-N-acetylmuramoyl-L-alanyl-D-gamma-glutamyl-meso-2,6-diaminopimelate => ADP + H+ + Phosphate + UDP-N-acetylmuramoyl-L-alanyl-D-glutamyl-meso-2,6-diaminopimeloyl-D-alanyl-D-alanine in the cytosol. UDP-N-acetylmuramoyl-L-alanyl-D-glutamyl-meso-2,6-diaminopimeloyl-D-alanyl-D-alanine synthetase (EC 6.3.2.10), encoded by G446_RS0105730.
- Undecaprenyl phosphate + UDP-N-acetylmuramoyl-L-alanyl-D-glutamyl-meso-2,6-diaminopimeloyl-D-alanyl-D-alanine => Undecaprenyl-diphospho-N-acetylmuramoyl-L-alanyl-D-glutamyl-meso-2,6-diaminopimeloyl-D-alanyl-D-alanine + UMP in the cytosol. Phospho-N-acetylmuramoyl-pentapeptide-transferase (meso-2,6-diaminopimelate) (EC 2.7.8.13), encoded by mraY.
- UDP-N-acetyl-D-glucosamine + Undecaprenyl-diphospho-N-acetylmuramoyl-L-alanyl-D-glutamyl-meso-2,6-diaminopimeloyl-D-alanyl-D-alanine => H+ + Undecaprenyl-diphospho-N-acetylmuramoyl-(N-acetylglucosamine)-L-ala-D-glu-meso-2,6-diaminopimeloyl-D-ala-D-ala + UDP in the cytosol. UDP-N-acetylglucosamine-N-acetylmuramyl-(pentapeptide)pyrophosphoryl-undecaprenol N-acetylglucosamine transferase (EC 2.4.1.227), encoded by G446_RS0105750.
- ATP [cytosol] + Coenzyme A [cytosol] + Decanoate (n-C10:0) [periplasm] + H+ [periplasm] => AMP [cytosol] + Decanoyl-CoA (n-C10:0CoA) [cytosol] + H+ [cytosol] + Diphosphate [cytosol]. Fatty-acid-CoA ligase (decanoate transport via vectoral Co-A coupling), encoded by G446_RS0105670.
- Decanoyl-CoA (n-C10:0CoA) + H2O => Coenzyme A + Decanoate (n-C10:0) + H+ in the cytosol. Fatty-acid-CoA thioesterase (decanoate) (EC 3.1.2.2), encoded by G446_RS0114140.
- ATP [cytosol] + Coenzyme A [cytosol] + Dodecanoate (n-C12:0) [periplasm] + H+ [periplasm] => AMP [cytosol] + Dodecanoyl-CoA (n-C12:0CoA) [cytosol] + H+ [cytosol] + Diphosphate [cytosol]. Fatty-acid-CoA ligase (dodecanoate transport via vectoral Co-A coupling), encoded by G446_RS0105670.
- Dodecanoyl-CoA (n-C12:0CoA) + H2O => Coenzyme A + Dodecanoate (n-C12:0) + H+ in the cytosol. Fatty-acid-CoA thioesterase (dodecanoate) (EC 3.1.2.2), encoded by G446_RS0114140.
- ATP [cytosol] + Coenzyme A [cytosol] + H+ [periplasm] + Tetradecanoate (n-C14:0) [periplasm] => AMP [cytosol] + H+ [cytosol] + Diphosphate [cytosol] + Tetradecanoyl-CoA (n-C14:0CoA) [cytosol]. Fatty-acid-CoA ligase (tetradecanoate transport via vectoral Co-A coupling), encoded by G446_RS0105670.
- H2O + Tetradecanoyl-CoA (n-C14:0CoA) => Coenzyme A + H+ + Tetradecanoate (n-C14:0) in the cytosol. Fatty-acid-CoA thioesterase (tetradecanoate) (EC 3.1.2.2), encoded by G446_RS0114140.
- ATP [cytosol] + Coenzyme A [cytosol] + H+ [periplasm] + Tetradecenoate (n-C14:1) [periplasm] => AMP [cytosol] + H+ [cytosol] + Diphosphate [cytosol] + Tetradecenoyl-CoA (n-C14:1CoA) [cytosol]. Fatty-acid-CoA ligase (tetradecenoate transport via vectoral Co-A coupling), encoded by G446_RS0105670.
- H2O + Tetradecenoyl-CoA (n-C14:1CoA) => Coenzyme A + H+ + Tetradecenoate (n-C14:1) in the cytosol. Fatty-acid-CoA thioesterase (tetradecenoate), encoded by G446_RS0114140.
- Acyl carrier protein + ATP + Tetradecenoate (n-C14:1) => AMP + Diphosphate + Cis-tetradec-7-enoyl-[acyl-carrier protein] (n-C14:1) in the cytosol. Acyl-[acyl-carrier-protein] synthetase  (n-C14:1) (EC 6.2.1.20), no gene assigned.
- ATP [cytosol] + Coenzyme A [cytosol] + H+ [periplasm] + Hexadecanoate (n-C16:0) [periplasm] => AMP [cytosol] + H+ [cytosol] + Palmitoyl-CoA (n-C16:0CoA) [cytosol] + Diphosphate [cytosol]. Fatty-acid-CoA ligase (hexadecanoate transport via vectoral Co-A coupling), encoded by G446_RS0105670.
- H2O + Palmitoyl-CoA (n-C16:0CoA) => Coenzyme A + H+ + Hexadecanoate (n-C16:0) in the cytosol. Fatty-acid-CoA thioesterase (hexadecanoate) (EC 3.1.2.22), encoded by G446_RS0114140.
- Acyl carrier protein + ATP + Hexadecanoate (n-C16:0) => AMP + Palmitoyl-ACP (n-C16:0ACP) + Diphosphate in the cytosol. Acyl-[acyl-carrier-protein] synthetase  (n-C16:0) (EC 6.2.1.20), no gene assigned.
- ATP [cytosol] + Coenzyme A [cytosol] + H+ [periplasm] + Hexadecenoate (n-C16:1) [periplasm] => AMP [cytosol] + H+ [cytosol] + Hexadecenoyl-CoA (n-C16:1CoA) [cytosol] + Diphosphate [cytosol]. Fatty-acid-CoA ligase (hexadecenoate transport via vectoral Co-A coupling), encoded by G446_RS0105670.
- H2O + Hexadecenoyl-CoA (n-C16:1CoA) => Coenzyme A + H+ + Hexadecenoate (n-C16:1) in the cytosol. Fatty-acid-CoA thioesterase (hexadecenoate), encoded by G446_RS0114140.
- ATP [cytosol] + Coenzyme A [cytosol] + H+ [periplasm] + Octadecanoate (n-C18:0) [periplasm] => AMP [cytosol] + H+ [cytosol] + Diphosphate [cytosol] + Stearoyl-CoA (n-C18:0CoA) [cytosol]. Fatty-acid-CoA ligase (octadecanoate transport via vectoral Co-A coupling), encoded by G446_RS0105670.
- H2O + Stearoyl-CoA (n-C18:0CoA) => Coenzyme A + H+ + Octadecanoate (n-C18:0) in the cytosol. Fatty-acid-CoA thioesterase (octadecanoate) (EC 3.1.2.2), encoded by G446_RS0114140.
- Acyl carrier protein + ATP + Octadecanoate (n-C18:0) => AMP + Octadecanoyl-ACP (n-C18:0ACP) + Diphosphate in the cytosol. Acyl-[acyl-carrier-protein] synthetase  (n-C18:0) (EC 6.2.1.20), no gene assigned.
- ATP [cytosol] + Coenzyme A [cytosol] + H+ [periplasm] + Octadecenoate (n-C18:1) [periplasm] => AMP [cytosol] + H+ [cytosol] + Octadecenoyl-CoA (n-C18:1CoA) [cytosol] + Diphosphate [cytosol]. Fatty-acid-CoA ligase (octadecenoate transport via vectoral Co-A coupling), encoded by G446_RS0105670.
- H2O + Octadecenoyl-CoA (n-C18:1CoA) => Coenzyme A + H+ + Octadecenoate (n-C18:1) in the cytosol. Fatty-acid-CoA thioesterase (octadecenoate), encoded by G446_RS0114140.
- ATP [cytosol] + Coenzyme A [cytosol] + H+ [periplasm] + Hexanoate (n-C6:0) [periplasm] => AMP [cytosol] + H+ [cytosol] + Hexanoyl-CoA (n-C6:0CoA) [cytosol] + Diphosphate [cytosol]. Fatty-acid-CoA ligase (hexanoate transport via vectoral Co-A coupling), encoded by G446_RS0105670.
- H2O + Hexanoyl-CoA (n-C6:0CoA) => Coenzyme A + H+ + Hexanoate (n-C6:0) in the cytosol. Fatty-acid-CoA thioesterase (hexanoate), encoded by G446_RS0114140.
- ATP [cytosol] + Coenzyme A [cytosol] + H+ [periplasm] + Octanoate (n-C8:0) [periplasm] => AMP [cytosol] + H+ [cytosol] + Octanoyl-CoA (n-C8:0CoA) [cytosol] + Diphosphate [cytosol]. Fatty-acid-CoA ligase (octanoate transport via vectoral Co-A coupling), encoded by G446_RS0105670.
- H2O + Octanoyl-CoA (n-C8:0CoA) => Coenzyme A + H+ + Octanoate (n-C8:0) in the cytosol. Fatty-acid-CoA thioesterase (octanoate), encoded by G446_RS0114140.
- Acetyl-CoA + D-Glucosamine 1-phosphate => N-Acetyl-D-glucosamine 1-phosphate + Coenzyme A + H+ in the cytosol. Glucosamine-1-phosphate N-acetyltransferase (EC 2.3.1.157), encoded by G446_RS0104965.
- N-Acetyl-D-glucosamine 1-phosphate + H+ + UTP => Diphosphate + UDP-N-acetyl-D-glucosamine in the cytosol. UDP-N-acetylglucosamine diphosphorylase (EC 2.7.7.23), encoded by G446_RS0104965.
- Phosphoenolpyruvate + UDP-N-acetyl-D-glucosamine => Phosphate + UDP-N-acetyl-3-O-(1-carboxyvinyl)-D-glucosamine in the cytosol. UDP-N-acetylglucosamine 1-carboxyvinyltransferase (EC 2.5.1.7), encoded by murA.
- H+ + Nicotinamide adenine dinucleotide phosphate - reduced + UDP-N-acetyl-3-O-(1-carboxyvinyl)-D-glucosamine => Nicotinamide adenine dinucleotide phosphate + UDP-N-acetylmuramate in the cytosol. UDP-N-acetylenolpyruvoylglucosamine reductase (EC 1.3.1.98), encoded by WP_084778823.1.
- L-Alanine + ATP + UDP-N-acetylmuramate => ADP + H+ + Phosphate + UDP-N-acetylmuramoyl-L-alanine in the cytosol. UDP-N-acetylmuramoyl-L-alanine synthetase (EC 6.3.2.8), encoded by murC.
- ATP + D-Glutamate + UDP-N-acetylmuramoyl-L-alanine => ADP + H+ + Phosphate + UDP-N-acetylmuramoyl-L-alanyl-D-glutamate in the cytosol. UDP-N-acetylmuramoyl-L-alanyl-D-glutamate synthetase (EC 6.3.2.9), encoded by murD.
- Meso-2,6-Diaminoheptanedioate + ATP + UDP-N-acetylmuramoyl-L-alanyl-D-glutamate => ADP + H+ + Phosphate + UDP-N-acetylmuramoyl-L-alanyl-D-gamma-glutamyl-meso-2,6-diaminopimelate in the cytosol. UDP-N-acetylmuramoyl-L-alanyl-D-glutamyl-meso-2,6-diaminopimelate synthetase (EC 6.3.2.13), encoded by G446_RS0105725 or WP_051285633.1.
- CTP + D-Glucose 1-phosphate + H+ <=> Diphosphate + CDP-glucose in the cytosol. Alpha-D-glucose cytidylyltransferase (EC 2.7.7.33), no gene assigned.
- CDP-glucose => H2O + CDP-4-dehydro-6-deoxy-D-glucose in the cytosol. CDP glucose 4 6 dehydratase (EC 4.2.1.45), no gene assigned.
- H+ + Nicotinamide adenine dinucleotide - reduced + CDP-4-dehydro-6-deoxy-D-glucose => H2O + Nicotinamide adenine dinucleotide + CDP-4-dehydro-3-6-dideoxy-D-glucose in the cytosol. CDP 4 dehydro 6 deoxyglucose reductase, no gene assigned.
- H+ + Nicotinamide adenine dinucleotide - reduced + CDP-4-dehydro-3-6-dideoxy-D-glucose => Nicotinamide adenine dinucleotide + CDP-abequose in the cytosol. CDP abequose synthase, no gene assigned.
- DTTP + D-Glucose 1-phosphate + H+ => DTDPglucose + Diphosphate in the cytosol. Glucose-1-phosphate thymidylyltransferase (EC 2.7.7.24), encoded by rfbA or G446_RS0101815.
- DTDPglucose => DTDP-4-dehydro-6-deoxy-D-glucose + H2O in the cytosol. DTDPglucose 4,6-dehydratase (EC 4.2.1.46), encoded by rfbB or G446_RS0101820.
- DTDP-4-dehydro-6-deoxy-D-glucose => DTDP-4-dehydro-6-deoxy-L-mannose in the cytosol. DTDP-4-dehydrorhamnose 3,5-epimerase (EC 5.1.3.13), no gene assigned.
- DTDP-4-dehydro-6-deoxy-L-mannose + H+ + Nicotinamide adenine dinucleotide phosphate - reduced => DTDP-L-rhamnose + Nicotinamide adenine dinucleotide phosphate in the cytosol. DTDP-4-dehydrorhamnose reductase (EC 1.1.1.133), encoded by G446_RS0101785.
- D-Glucose 1-phosphate + H+ + UTP => Diphosphate + UDPglucose in the cytosol. UTP-glucose-1-phosphate uridylyltransferase (irreversible) (EC 2.7.7.9), encoded by G446_RS0100450.
- H2O + 2 Nicotinamide adenine dinucleotide + UDPglucose => 3 H+ + 2 Nicotinamide adenine dinucleotide - reduced + UDP-D-glucuronate in the cytosol. UDPglucose 6-dehydrogenase (EC 1.1.1.22), encoded by G446_RS0101845 or G446_RS17120.
- D-Fructose 6-phosphate + L-Glutamine => D-Glucosamine 6-phosphate + L-Glutamate in the cytosol. Glutamine-fructose-6-phosphate transaminase (EC 2.6.1.16), encoded by glmS.
- D-Glucosamine 1-phosphate <=> D-Glucosamine 6-phosphate in the cytosol. Phosphoglucosamine mutase (EC 5.4.2.10), no gene assigned.
- D-Glutamate <=> L-Glutamate in the cytosol. Glutamate racemase (EC 5.1.1.3), encoded by WP_084778997.1.
- GDP + H+ + D-Mannose 1-phosphate => GDP-D-mannose + Phosphate in the cytosol. Mannose-1-phosphate guanylyltransferase (GDP) (EC 2.7.7.22), encoded by G446_RS0113845.
- H2O + 1D-myo-Inositol 1-phosphate => Myo-Inositol + Phosphate in the cytosol. Myo-inositol 1-phosphatase (EC 3.1.3.25), encoded by G446_RS0114300.
- 2 Undecaprenyl-diphospho-N-acetylmuramoyl-(N-acetylglucosamine)-L-ala-D-glu-meso-2,6-diaminopimeloyl-D-ala-D-ala => 2 H+ + Two linked disacharide pentapeptide murein units (uncrosslinked, middle of chain) + 2 Undecaprenyl diphosphate in the extracellular space. Murein polymerizing transglycosylase, encoded by G446_RS18350.
- Two linked disacharide pentapeptide murein units (uncrosslinked, middle of chain) => D-Alanine + Two disacharide linked murein units, pentapeptide crosslinked tetrapeptide (A2pm->D-ala) (middle of chain) in the extracellular space. Murein crosslinking transpeptidase 1A:(A2pm->D-ala) (periplasm), encoded by G446_RS18350.
- Two linked disacharide pentapeptide murein units (uncrosslinked, middle of chain) => D-Alanyl-D-alanine + Two disacharide linked murein units, pentapeptide corsslinked tripeptide (A2pm->A2pm) (middle of chain) in the extracellular space. Murein crosslinking transpeptidase 1B:(A2pm->A2pm) (periplasm), encoded by G446_RS18350.
- Two linked disacharide pentapeptide murein units (uncrosslinked, middle of chain) + Undecaprenyl-diphospho-N-acetylmuramoyl-(N-acetylglucosamine)-L-ala-D-glu-meso-2,6-diaminopimeloyl-D-ala-D-ala => H+ + Three linked disacharide pentapeptide murein units (uncrosslinked, middle of chain) + Undecaprenyl diphosphate in the extracellular space. Murein polymerizing transglycosylase 2 (three linked units), encoded by G446_RS18350.
- Three linked disacharide pentapeptide murein units (uncrosslinked, middle of chain) => 2 D-Alanine + Three disacharide linked murein units (pentapeptide crosslinked tetrapeptide (A2pm->D-ala) tetrapeptide corsslinked tetrapeptide (A2pm->D-ala)) (middle of chain) in the extracellular space. Murein crosslinking transpeptidase 1A:(A2pm->D-ala) (periplasm), encoded by G446_RS18350.
- Acetyl-CoA + Undecaprenyl diphosphate galactose-rhamnose-mannose-abequose => Coenzyme A + Undecaprenyl diphosphate galactose-rhamnose-mannose-abequose-acetyl in the cytosol. O-antigen Acetyl-Transferase, no gene assigned.
- H2O + Undecaprenyl diphosphate => H+ + Phosphate + Undecaprenyl phosphate in the cytosol. Undecaprenyl-diphosphatase, encoded by G446_RS0101535.